Threonine and Lysine Metabolism in Methylocella silvestris BL2
Subsystem of EMBL GEMs Methylocella silvestris BL2, a genome-scale metabolic model of Methylocella silvestris BL2. It holds 13 reactions and 14 genes.
The model file names no subsystems; reactions are grouped by the subsystem or pathway that their identifiers have in BiGG, VMH, KEGG or MetaCyc, so a group may be only a fragment of its pathway.

- L-Aspartate + ATP <-> 4-Phospho-L-aspartate + ADP in the cytosol. Aspartate kinase (EC 2.7.2.4), encoded by WP_012590582.1.
- L-Aspartate 4-semialdehyde + NADP+ + Phosphate <-> 4-Phospho-L-aspartate + H+ + NADPH in the cytosol. Aspartate-semialdehyde dehydrogenase (EC 1.2.1.11), encoded by WP_041369466.1.
- L-Allo-threonine + NADP+ <-> L-2-Amino-3-oxobutanoate + H+ + NADPH in the cytosol. L-allo-threonine dehydrogenase (EC 1.1.1.381), encoded by WP_012589181.1 or WP_012590259.1.
- L-Homoserine + NADP+ <-> L-Aspartate 4-semialdehyde + H+ + NADPH in the cytosol. Homoserine dehydrogenase (NADPH) (EC 1.1.1.3), encoded by WP_012591083.1.
- L-Aspartate 4-semialdehyde + Pyruvate -> 2,3-Dihydrodipicolinate + H+ + 2 H2O in the cytosol. Dihydrodipicolinate synthase, encoded by WP_012589888.1.
- 2,3-Dihydrodipicolinate + H+ + NADPH -> NADP+ + 2,3,4,5-Tetrahydrodipicolinate in the cytosol. Dihydrodipicolinate reductase (NADPH) (EC 1.3.1.26), encoded by WP_012591939.1.
- H2O + Succinyl-CoA + 2,3,4,5-Tetrahydrodipicolinate -> CoA + N-Succinyl-2-L-amino-6-oxoheptanedioate in the cytosol. Tetrahydrodipicolinate succinylase (EC 2.3.1.117), encoded by WP_012590244.1.
- 2-Oxoglutarate + N-Succinyl-LL-2,6-diaminoheptanedioate <-> L-Glutamate + N-Succinyl-2-L-amino-6-oxoheptanedioate in the cytosol. Succinyldiaminopimelate transaminase (EC 2.6.1.17), encoded by WP_012589872.1.
- ATP + L-Homoserine -> ADP + H+ + O-Phospho-L-homoserine in the cytosol. Homoserine kinase (EC 2.7.1.39), encoded by WP_012590298.1.
- H2O + O-Phospho-L-homoserine -> Phosphate + L-Threonine in the cytosol. Threonine synthase (EC 4.2.3.1), encoded by WP_012590290.1.
- H2O + N-Succinyl-LL-2,6-diaminoheptanedioate -> LL-2,6-Diaminoheptanedioate + Succinate in the cytosol. Succinyl-diaminopimelate desuccinylase (EC 3.5.1.18), encoded by WP_012590060.1.
- LL-2,6-Diaminoheptanedioate <-> Meso-2,6-Diaminoheptanedioate in the cytosol. Diaminopimelate epimerase (EC 5.1.1.7), encoded by WP_012590865.1.
- Meso-2,6-Diaminoheptanedioate + H+ -> CO2 + L-Lysine in the cytosol. Diaminopimelate decarboxylase (EC 4.1.1.20), encoded by WP_012592766.1.